# CDH11
Organism: Canis lupus familiaris

Receptors in cell-cell communication lists:
CDH11: listed by ConnectomeDB2025; inferred from the human pair; PMID 29742438
CDH8: listed by ConnectomeDB2025; inferred from the human pair; PMID 29742438